A KEGG organism pathway
Organism: Arcanobacterium buesumense (Prokaryotes > Bacteria > Actinomycetota > Arcanobacterium)
Projected from a reference pathway through KEGG orthologs, so not all of it need apply to this organism.

Reactions:
1-Acyl-sn-glycerol 3-phosphate => Phosphatidate. Phosphatidate + CoA <=> 1-Acyl-sn-glycerol 3-phosphate + Acyl-CoA (R02241, EC 2.3.1.51). Catalysed by 1-acyl-sn-glycerol-3-phosphate acyltransferase: HC352_05305, HC352_08015.
sn-Glycerol 3-phosphate => Glycerol. sn-Glycerol 3-phosphate + H2O <=> Glycerol + Orthophosphate (R00841, EC 3.1.3.21). Catalysed by glycerol-1-phosphatase: HC352_04585.
Glycerol => sn-Glycerol 3-phosphate. ATP + Glycerol <=> ADP + sn-Glycerol 3-phosphate (R00847, EC 2.7.1.30). Catalysed by glycerol kinase: glpK (HC352_01280).
1,2-Diacyl-sn-glycerol => Phosphatidate. ATP + 1,2-Diacyl-sn-glycerol <=> ADP + Phosphatidate (R02240, EC 2.7.1.107). Catalysed by diacylglycerol kinase (ATP): HC352_05030.
Digalactosyl-diacylglycerol => 1,2-Diacyl-3-beta-D-galactosyl-sn-glycerol. Digalactosyl-diacylglycerol + H2O <=> 1,2-Diacyl-3-beta-D-galactosyl-sn-glycerol + D-Galactose (R04470, EC 3.2.1.22). Catalysed by alpha-galactosidase: HC352_02695.
Glycerone => Glycerone phosphate. Phosphoenolpyruvate + Glycerone <=> Pyruvate + Glycerone phosphate (R01012, EC 2.7.1.121). Catalysed by phosphoenolpyruvate---glycerone phosphotransferase subunit DhaL: dhaL (HC352_02765); phosphoenolpyruvate---glycerone phosphotransferase subunit DhaM: HC352_05765.

The pathway described above: Glycerolipid metabolism - Arcanobacterium buesumense
KEGG pathway arca00561
Class: Metabolism > Lipid metabolism
